Biosynthesis of Lipoxins (LX)

Organism: Dictyostelium discoideum
Source: Reactome R-DDI-2142700; GO: lipoxin biosynthetic process (GO:2001301)

Inferred computationally, by protein orthology, from the curated human pathway; names of forms and residue numbers follow that pathway's proteins.

Evidence (PubMed): 19244215, 28827365, 16968948

Parent pathway: Biosynthesis of specialized proresolving mediators (SPMs)

Steps (the source gives no order):

Reaction 1: 5S-HpETE is dehydrated to LTA4 by ALOX5
Equation: 5S-HpETE -> LTA4 + H2O
Location: cytosol
Catalyst: ALOX5:ALOX5AP:LTC4S [nuclear envelope], oxidoreductase activity (active unit: phospho-lipA) (EC 1)
Where:
  LTA4 = leukotriene A4(1-)
  ALOX5:ALOX5AP:LTC4S = complex of p-S272-ALOX5:Ca2+:Fe2+, LTC4S trimer, ALOX5AP trimer
  p-S272-ALOX5:Ca2+:Fe2+ = complex of Fe2+, 2 Ca2+, phospho-lipA
  phospho-lipA: with O-phospho-L-serine at 272
  LTC4S trimer = complex of 3 mgst(1-150)
  ALOX5AP trimer = complex of 3 mgst(1-161)
Evidence (PubMed): 3118366, 3164719, 3006030
Follows, from another pathway: Oxidation of arachidonic acid to 5-HpETE (in Synthesis of Leukotrienes (LT) and Eoxins (EX))
Leads on, in another pathway, to: LTA4 is converted to LTC4 by LTC4S (in Synthesis of Leukotrienes (LT) and Eoxins (EX)); LTA4 is hydrolyzed to LTB4 (in Synthesis of Leukotrienes (LT) and Eoxins (EX)); LTA4 is converted to EXA4 by ALOX15 (in Synthesis of Leukotrienes (LT) and Eoxins (EX))

Reaction 2: ALOX12 oxidises LTA4 to LXA4
Equation: 2 LTA4 + O2 + 2 H2O -> 2 LXA4
Location: cytosol
Catalyst: ALOX12:Fe2+, oxidoreductase activity, acting on single donors with incorporation of molecular oxygen, incorporation of two atoms of oxygen (EC 1.13.11)
Where:
  LXA4 = lipoxin A4(1-)
  ALOX12:Fe2+ = complex of Homologues of ALOX12, Fe2+
  Homologues of ALOX12 = any of lipA(1-663), ALOX12 (DDB_G0275577)
Evidence (PubMed): 3770188, 8250832, 2155925

Reaction 3: ALOX5 oxidises 15R-HETE to 15epi-LXA4/B4
Equation: O2 + 15R-HETE -> 15epi-LXA4/B4
Location: cytosol
Catalyst: ALOX5:ALOX5AP:LTC4S [nuclear envelope], oxidoreductase activity, acting on single donors with incorporation of molecular oxygen, incorporation of two atoms of oxygen (active unit: p-S272-ALOX5:Ca2+:Fe2+) (EC 1.13.11)
Where:
  15epi-LXA4/B4 = any of 15epi-LXA4, 15epi-LXB4
  15epi-LXA4 = 6-epi-lipoxin A4
  15epi-LXB4 = 15-epi-lipoxin B4
Evidence (PubMed): 7568157

Reaction 4: ALOX12 oxidises LTA4 to LXB4
Equation: 2 LTA4 + O2 + 2 H2O -> 2 LXB4
Location: cytosol
Catalyst: ALOX12:Fe2+, oxidoreductase activity, acting on single donors with incorporation of molecular oxygen, incorporation of two atoms of oxygen (EC 1.13.11)
Where:
  LXB4 = lipoxin B4(1-)
Evidence (PubMed): 3770188, 8250832, 2155925

Reaction 5: ALOX5 oxidises 15S-HpETE to LXA4/B4
Equation: O2 + 2 15S-HpETE -> 2 LXA4/B4
Location: cytosol
Catalyst: ALOX5:ALOX5AP:LTC4S [nuclear envelope], oxidoreductase activity, acting on single donors with incorporation of molecular oxygen, incorporation of two atoms of oxygen (active unit: p-S272-ALOX5:Ca2+:Fe2+) (EC 1.13.11)
Where:
  LXA4/B4 = any of LXA4, LXB4
Evidence (PubMed): 3770188, 3579953, 6089195, 6422933
Follows, from another pathway: Arachidonate is oxidised to 15S-HpETE by ALOX15/15B (in Synthesis of 15-eicosatetraenoic acid derivatives)

Members (3): DDB_G0275577, lipA, mgst